Organism: Aspergillus bombycis. Proteins placed by automatic annotation (unreviewed entries).

Sub-pathway: L-glutamate 5-semialdehyde from L-glutamate
Step 2 of 2: glutamate-5-semialdehyde dehydrogenase (EC 1.2.1.41). Genes: ABOM_011842 (A0A1F7ZKI4)
  L-glutamate 5-semialdehyde + phosphate + NADP(+) = L-glutamyl 5-phosphate + NADPH + H(+) [RHEA:19541]

Sub-pathway: L-glutamate 5-semialdehyde from L-ornithine
Step 1 of 1: ornithine aminotransferase (EC 2.6.1.13). Genes: ABOM_011392 (A0A1F7ZL00), ABOM_009817 (A0A1F7ZRH5), ABOM_003987 (A0A1F8A6A3)
  a 2-oxocarboxylate + L-ornithine = L-glutamate 5-semialdehyde + an L-alpha-amino acid [RHEA:13877]

Sub-pathway: L-proline from L-glutamate 5-semialdehyde
Step 1 of 1: pyrroline-5-carboxylate reductase (EC 1.5.1.2). Genes: ABOM_001975 (A0A1F8AA52), ABOM_001873 (A0A1F8AD53)
  L-proline + NADP(+) = (S)-1-pyrroline-5-carboxylate + NADPH + 2 H(+) [RHEA:14109]

Pathway: L-proline biosynthesis (amino-acid biosynthesis) in Aspergillus bombycis.
